Monoterpene biosynthesis

Organism: Citrus sinensis
Source: Plant Reactome R-CSI-1119274; GO: monoterpene biosynthetic process (GO:0043693)

Inferred computationally, by protein orthology, from the curated rice pathway; names of forms and residue numbers follow that pathway's proteins.

Parent pathway: Secondary metabolism

Steps:

1. (-)-(4S)-limonene synthase (plastid)
GPP -> (-)-limonene + PPi
Compartment: plastid stroma
Catalysed by: Homologues of exostosin family protein (LOC_OS01G01780.1), (4S)-limonene synthase activity (EC 4.2.3.16)
Where:
  GPP = geranyl diphosphate
  (-)-limonene = (4S)-limonene
  Homologues of exostosin family protein (LOC_OS01G01780.1) = any of orange1.1g005796m, orange1.1g025504m, orange1.1g027723m, orange1.1g006399m, orange1.1g013815m, orange1.1g009454m, orange1.1g005775m

Members (7): orange1.1g005775m, orange1.1g005796m, orange1.1g006399m, orange1.1g009454m, orange1.1g013815m, orange1.1g025504m, orange1.1g027723m